MapMan bin: Protein biosynthesis > organelle machinery > plastidial ribosome biogenesis > small ribosomal subunit proteome > component bS18c
Species: Solanum lycopersicum
Database: MapMan bin assignment (MapMan store resource 539)
Identifier: 17.6.2.3.18
Parent bin: Protein biosynthesis > organelle machinery > plastidial ribosome biogenesis > small ribosomal subunit proteome

Genes assigned to this bin (3):
- Solyc00g500022
- Solyc01g017085
- rps18 (ribosomal protein S18)
